Organism: Caldicellulosiruptor saccharolyticus DSM 8903. Proteins placed by automatic annotation (unreviewed entries).

Other members. Genes: Csac_0750 (A4XHI4)

Pathway: tricarboxylic acid cycle (carbohydrate metabolism) in Caldicellulosiruptor saccharolyticus DSM 8903.
